Organism: Arabidopsis thaliana
Source: MapMan bin assignment (PLAZA 5.0)

Component DRE2 (1):
AT5G18400

Component TAH18 (1):
- AT3G02280 (Flavodoxin family protein)

MapMan bin: Coenzyme metabolism > iron-sulfur cluster assembly machinery > cytosolic CIA system > assembly phase > electron donor complex
Identifier: 7.11.3.1.1
Parent bin: Coenzyme metabolism > iron-sulfur cluster assembly machinery > cytosolic CIA system > assembly phase
Child terms with annotated genes: Coenzyme metabolism > iron-sulfur cluster assembly machinery > cytosolic CIA system > assembly phase > electron donor complex > component DRE2 (1); Coenzyme metabolism > iron-sulfur cluster assembly machinery > cytosolic CIA system > assembly phase > electron donor complex > component TAH18 (1)
